Transport, Inner Membrane in Lactobacillus ginsenosidimutans EMML 3041
Subsystem of EMBL GEMs Lactobacillus ginsenosidimutans EMML 3041, a genome-scale metabolic model of Lactobacillus ginsenosidimutans EMML 3041. It holds 61 reactions and 26 genes.
The model file names no subsystems; reactions are grouped by the subsystem or pathway that their identifiers have in BiGG, VMH, KEGG or MetaCyc, so a group may be only a fragment of its pathway.

1. 1,2 diacylglycerol transport via flipping (periplasm to cytoplasm, n-C16:1) (12DGR161tipp)
   1,2-Diacyl-sn-glycerol (dihexadec-9-enoyl, n-C16:1) [periplasm] → 1,2-Diacyl-sn-glycerol (dihexadec-9-enoyl, n-C16:1) [cytosol]

2. 1,3-propanediol transporter (facilitated diffusion, periplasm) (13PPDtpp)
   1,3-Propanediol [periplasm] ⇌ 1,3-Propanediol [cytosol]

3. 2-Acyl-sn-glycero-3-phosphatidate (n-C12:0) transporter via facilitated diffusion (periplasm) (2AGPA120tipp)
   2-dodecanoyl-sn-glycerol 3-phosphate [periplasm] → 2-dodecanoyl-sn-glycerol 3-phosphate [cytosol]

4. 2-Acyl-sn-glycero-3-phosphatidate (n-C14:0) transporter via facilitated diffusion (periplasm) (2AGPA140tipp)
   2-tetradecanoyl-sn-glycerol 3-phosphate [periplasm] → 2-tetradecanoyl-sn-glycerol 3-phosphate [cytosol]

5. 2-Acyl-sn-glycero-3-phosphatidate (n-C18:0) transporter via facilitated diffusion (periplasm) (2AGPA180tipp)
   2-octadecanoyl-sn-glycerol 3-phosphate [periplasm] → 2-octadecanoyl-sn-glycerol 3-phosphate [cytosol]

6. 2-Acyl-sn-glycero-3-phosphatidate (n-C18:1) transporter via facilitated diffusion (periplasm) (2AGPA181tipp)
   2-octadec-11-enoyl-sn-glycerol 3-phosphate [periplasm] → 2-octadec-11-enoyl-sn-glycerol 3-phosphate [cytosol]

7. 2-Acyl-sn-glycero-3-phosphoethanolamine (n-C12:0) transporter via facilitated diffusion (periplasm) (2AGPE120tipp)
   2-Acyl-sn-glycero-3-phosphoethanolamine (n-C12:0) [periplasm] → 2-Acyl-sn-glycero-3-phosphoethanolamine (n-C12:0) [cytosol]

8. 2-Acyl-sn-glycero-3-phosphoethanolamine (n-C14:0) transporter via facilitated diffusion (periplasm) (2AGPE140tipp)
   2-Acyl-sn-glycero-3-phosphoethanolamine (n-C14:0) [periplasm] → 2-Acyl-sn-glycero-3-phosphoethanolamine (n-C14:0) [cytosol]

9. 2-Acyl-sn-glycero-3-phosphoethanolamine (n-C16:0) transporter via facilitated diffusion (periplasm) (2AGPE160tipp)
   2-Acyl-sn-glycero-3-phosphoethanolamine (n-C16:0) [periplasm] → 2-Acyl-sn-glycero-3-phosphoethanolamine (n-C16:0) [cytosol]

10. 2-Acyl-sn-glycero-3-phosphoethanolamine (n-C18:0) transporter via facilitated diffusion (periplasm) (2AGPE180tipp)
   2-Acyl-sn-glycero-3-phosphoethanolamine (n-C18:0) [periplasm] → 2-Acyl-sn-glycero-3-phosphoethanolamine (n-C18:0) [cytosol]

11. 2-Acyl-sn-glycero-3-phosphoethanolamine (n-C18:1) transporter via facilitated diffusion (periplasm) (2AGPE181tipp)
   2-Acyl-sn-glycero-3-phosphoethanolamine (n-C18:1) [periplasm] → 2-Acyl-sn-glycero-3-phosphoethanolamine (n-C18:1) [cytosol]

12. 2-Acyl-sn-glycero-3-phosphoglycerol (n-C16:1) transporter via facilitated diffusion (periplasm) (2AGPG161tipp)
   2-Acyl-sn-glycero-3-phosphoglycerol (n-C16:1) [periplasm] → 2-Acyl-sn-glycero-3-phosphoglycerol (n-C16:1) [cytosol]

13. 2-oxobutanoate transport out via proton symport (periplasm) (2OBUTt2ipp)
   2-Oxobutanoate [cytosol] + H+ [cytosol] → H+ [periplasm] + 2-Oxobutanoate [periplasm]

14. 4 hydroxyphenylacetate transport in via proton symport periplasm (4HOXPACt2pp)
   H+ [periplasm] + 4-Hydroxyphenylacetate [periplasm] → H+ [cytosol] + 4-Hydroxyphenylacetate [cytosol]
   Genes: WP_048704574.1

15. N-acetylmuramate transport via PEP:Pyr PTS (periplasm) (ACMUMptspp)
   Phosphoenolpyruvate [cytosol] + N-Acetylmuramate [periplasm] → N-acetylmuramate 6-phosphate [cytosol] + Pyruvate [cytosol]

16. L-alanine transport in via proton symport (periplasm) (ALAt2pp)
   L-Alanine [periplasm] + H+ [periplasm] → L-Alanine [cytosol] + H+ [cytosol]
   Genes: WP_048706517.1

17. L-arabinose transport via proton antiport (periplasm) (ARBt3ipp)
   L-Arabinose [cytosol] + H+ [periplasm] → H+ [cytosol] + L-Arabinose [periplasm]
   Genes: WP_048705790.1

18. L-aspartate transport in via proton symport (periplasm) (ASPt2pp)
   L-Aspartate [periplasm] + H+ [periplasm] → L-Aspartate [cytosol] + H+ [cytosol]
   Genes: WP_048705704.1

19. Beta-alanine transport in via proton symport (periplasm) (BALAt2pp)
   Beta-Alanine [periplasm] + H+ [periplasm] → Beta-Alanine [cytosol] + H+ [cytosol]
   Genes: WP_048706517.1

20. Benzyl alcohol transport in via proton symport (periplasm) (BZALCt2pp)
   H+ [periplasm] + Benzyl alcohol [periplasm] → H+ [cytosol] + Benzyl alcohol [cytosol]

21. Calcium transport via ABC system (periplasm) (CA2abcpp), EC 3.6.3.8
   ATP [cytosol] + H2O [cytosol] + Calcium [periplasm] → ADP [cytosol] + Calcium [cytosol] + H+ [cytosol] + Phosphate [cytosol]
   Genes: WP_048705945.1

22. Catechol transport via diffusion   periplasm (CATECHOLtpp)
   Catechol [periplasm] ⇌ Catechol [cytosol]

23. Cellobiose transport via PEPPyr PTS (CELBpts)
   Phosphoenolpyruvate [cytosol] + Cellobiose [extracellular space] → Pyruvate [cytosol] + 6pgg c [cytosol]
   Genes: WP_048704750.1 and WP_048705995.1 and WP_048705997.1

24. D-carnitine outward transport (H+ antiport) (CRNDt2rpp)
   D-Carnitine [periplasm] + H+ [periplasm] ⇌ D-Carnitine [cytosol] + H+ [cytosol]
   Genes: WP_048704136.1

25. L-carnitine outward transport (H+ antiport) (CRNt2rpp)
   L-Carnitine [periplasm] + H+ [periplasm] ⇌ L-Carnitine [cytosol] + H+ [cytosol]
   Genes: WP_048704136.1

26. Carnitine/butyrobetaine antiporter (periplasm) (CRNt7pp)
   Gamma-butyrobetaine [cytosol] + L-Carnitine [periplasm] → L-Carnitine [cytosol] + Gamma-butyrobetaine [periplasm]

27. D-alanine transport in via proton symport (periplasm) (DALAt2pp)
   D-Alanine [periplasm] + H+ [periplasm] → D-Alanine [cytosol] + H+ [cytosol]
   Genes: WP_048706517.1

28. D-arabinose transport via proton antiport (periplasm) (DARBt3ipp)
   H+ [periplasm] + D Arabinose [cytosol] → H+ [cytosol] + D Arabinose [periplasm]
   Genes: WP_048703832.1 or WP_048705790.1

29. D-serine transport in via proton symport (periplasm) (DSERt2pp)
   H+ [periplasm] + D-Serine [periplasm] → H+ [cytosol] + D-Serine [cytosol]
   Genes: WP_048706517.1

30. D-galactose transport in via proton symport (periplasm) (GALt2pp)
   D-Galactose [periplasm] + H+ [periplasm] → D-Galactose [cytosol] + H+ [cytosol]
   Genes: WP_083988288.1

31. D-glucose transport in via proton symport (periplasm) (GLCt2pp)
   D-Glucose [periplasm] + H+ [periplasm] → D-Glucose [cytosol] + H+ [cytosol]
   Genes: WP_083988288.1

32. 4-aminobutyrate/glutamate antiport (periplasm) (GLUABUTt7pp)
   4-Aminobutanoate [cytosol] + L-Glutamate [periplasm] ⇌ L-Glutamate [cytosol] + 4-Aminobutanoate [periplasm]
   Genes: WP_048706235.1

33. L-glutamate transport via proton symport, reversible (periplasm) (GLUt2rpp)
   L-Glutamate [periplasm] + H+ [periplasm] ⇌ L-Glutamate [cytosol] + H+ [cytosol]
   Genes: WP_048705704.1

34. Sn-Glycerol 3-phosphate transport via ABC system (periplasm) (GLYC3Pabcpp), EC 3.6.3.20
   ATP [cytosol] + H2O [cytosol] + Glycerol 3-phosphate [periplasm] → ADP [cytosol] + Glycerol 3-phosphate [cytosol] + H+ [cytosol] + Phosphate [cytosol]

35. Glycolate transport via proton symport, reversible (periplasm) (GLYCLTt2rpp)
   Glycolate [periplasm] + H+ [periplasm] ⇌ Glycolate [cytosol] + H+ [cytosol]
   Genes: WP_048705246.1

36. Glycine transport in via proton symport (periplasm) (GLYt2pp)
   Glycine [periplasm] + H+ [periplasm] → Glycine [cytosol] + H+ [cytosol]
   Genes: WP_048706517.1

37. H2O transport via diffusion (periplasm) (H2Otpp)
   H2O [periplasm] ⇌ H2O [cytosol]
   Genes: none (spontaneous)

38. Lactose transport via proton aniport (periplasm) (LCTSt3ipp)
   Lactose [cytosol] + H+ [periplasm] → H+ [cytosol] + Lactose [periplasm]
   Genes: WP_048705790.1

39. L-lysine transport in via proton symport (periplasm) (LYSt2pp)
   H+ [periplasm] + L-Lysine [periplasm] → H+ [cytosol] + L-Lysine [cytosol]
   Genes: WP_048705816.1

40. S-methylmethionine permease (periplasm) (MMETt2pp)
   H+ [periplasm] + S-Methyl-L-methionine [periplasm] → H+ [cytosol] + S-Methyl-L-methionine [cytosol]
   Genes: WP_048706497.1

41. Ammonium transport out via K+ antiport (periplasm) (NH4t4pp)
   Potassium [cytosol] + Ammonium [periplasm] → Ammonium [cytosol] + Potassium [periplasm]

42. Phosphatidate transport via ABC system (n-C12:0, periplasm) (PA120abcpp)
   ATP [cytosol] + H2O [cytosol] + 1,2-didodecanoyl-sn-glycerol 3-phosphate [cytosol] → ADP [cytosol] + H+ [cytosol] + Phosphate [cytosol] + 1,2-didodecanoyl-sn-glycerol 3-phosphate [periplasm]
   Genes: WP_048702657.1 or WP_048702658.1 or WP_048706115.1

43. Phosphatidate transport via ABC system (n-C14:0, periplasm) (PA140abcpp)
   ATP [cytosol] + H2O [cytosol] + 1,2-ditetradecanoyl-sn-glycerol 3-phosphate [cytosol] → ADP [cytosol] + H+ [cytosol] + Phosphate [cytosol] + 1,2-ditetradecanoyl-sn-glycerol 3-phosphate [periplasm]
   Genes: WP_048702657.1 or WP_048702658.1 or WP_048706115.1

44. Phosphatidate transport via ABC system (n-C16:0, periplasm) (PA160abcpp)
   ATP [cytosol] + H2O [cytosol] + 1,2-dihexadecanoyl-sn-glycerol 3-phosphate [cytosol] → ADP [cytosol] + H+ [cytosol] + Phosphate [cytosol] + 1,2-dihexadecanoyl-sn-glycerol 3-phosphate [periplasm]
   Genes: WP_048702657.1 or WP_048702658.1 or WP_048706115.1

45. Phosphatidate transport via ABC system (n-C16:1, periplasm) (PA161abcpp)
   ATP [cytosol] + H2O [cytosol] + 1,2-dihexadec-9-enoyl-sn-glycerol 3-phosphate [cytosol] → ADP [cytosol] + H+ [cytosol] + Phosphate [cytosol] + 1,2-dihexadec-9-enoyl-sn-glycerol 3-phosphate [periplasm]
   Genes: WP_048702657.1 or WP_048702658.1 or WP_048706115.1

46. Phosphatidate transport via ABC system (n-C18:0, periplasm) (PA180abcpp)
   ATP [cytosol] + H2O [cytosol] + 1,2-dioctadecanoyl-sn-glycerol 3-phosphate [cytosol] → ADP [cytosol] + H+ [cytosol] + Phosphate [cytosol] + 1,2-dioctadecanoyl-sn-glycerol 3-phosphate [periplasm]
   Genes: WP_048702657.1 or WP_048702658.1 or WP_048706115.1

47. Phosphatidate transport via ABC system (n-C18:1, periplasm) (PA181abcpp)
   ATP [cytosol] + H2O [cytosol] + 1,2-dioctadec-11-enoyl-sn-glycerol 3-phosphate [cytosol] → ADP [cytosol] + H+ [cytosol] + Phosphate [cytosol] + 1,2-dioctadec-11-enoyl-sn-glycerol 3-phosphate [periplasm]
   Genes: WP_048702657.1 or WP_048702658.1 or WP_048706115.1

48. Phosphatidylethanolamine transport via ABC system (n-C12:0, periplasm) (PE120abcpp)
   ATP [cytosol] + H2O [cytosol] + Phosphatidylethanolamine (didodecanoyl, n-C12:0) [cytosol] → ADP [cytosol] + H+ [cytosol] + Phosphate [cytosol] + Phosphatidylethanolamine (didodecanoyl, n-C12:0) [periplasm]
   Genes: WP_048702657.1 or WP_048702658.1 or WP_048706115.1

49. Phosphatidylethanolamine transport via ABC system (n-C14:0, periplasm) (PE140abcpp)
   ATP [cytosol] + H2O [cytosol] + Phosphatidylethanolamine (ditetradecanoyl, n-C14:0) [cytosol] → ADP [cytosol] + H+ [cytosol] + Phosphate [cytosol] + Phosphatidylethanolamine (ditetradecanoyl, n-C14:0) [periplasm]
   Genes: WP_048702657.1 or WP_048702658.1 or WP_048706115.1

50. Phosphatidylethanolamine transport via ABC system (n-C16:0, periplasm) (PE160abcpp)
   ATP [cytosol] + H2O [cytosol] + Phosphatidylethanolamine (dihexadecanoyl, n-C16:0) [cytosol] → ADP [cytosol] + H+ [cytosol] + Phosphate [cytosol] + Phosphatidylethanolamine (dihexadecanoyl, n-C16:0) [periplasm]
   Genes: WP_048702657.1 or WP_048702658.1 or WP_048706115.1

51. Phosphatidylethanolamine transport via ABC system (n-C18:0, periplasm) (PE180abcpp)
   ATP [cytosol] + H2O [cytosol] + Phosphatidylethanolamine (dioctadecanoyl, n-C18:0) [cytosol] → ADP [cytosol] + H+ [cytosol] + Phosphate [cytosol] + Phosphatidylethanolamine (dioctadecanoyl, n-C18:0) [periplasm]
   Genes: WP_048702657.1 or WP_048702658.1 or WP_048706115.1

52. Phosphatidylethanolamine transport via ABC system (n-C18:1, periplasm) (PE181abcpp)
   ATP [cytosol] + H2O [cytosol] + Phosphatidylethanolamine (dioctadec-11-enoyl, n-C18:1) [cytosol] → ADP [cytosol] + H+ [cytosol] + Phosphate [cytosol] + Phosphatidylethanolamine (dioctadec-11-enoyl, n-C18:1) [periplasm]
   Genes: WP_048702657.1 or WP_048702658.1 or WP_048706115.1

53. Phosphatidylglycerol transport via ABC system (n-C16:1, periplasm) (PG161abcpp)
   ATP [cytosol] + H2O [cytosol] + Phosphatidylglycerol (dihexadec-9-enoyl, n-C16:1) [cytosol] → ADP [cytosol] + H+ [cytosol] + Phosphate [cytosol] + Phosphatidylglycerol (dihexadec-9-enoyl, n-C16:1) [periplasm]
   Genes: WP_048702657.1 or WP_048702658.1 or WP_048706115.1

54. L-proline reversible transport via proton symport (periplasm) (PROt2rpp)
   H+ [periplasm] + L-Proline [periplasm] ⇌ H+ [cytosol] + L-Proline [cytosol]
   Genes: WP_048704136.1

55. Putrescine transport via ABC system (periplasm) (PTRCabcpp), EC 3.6.3.31
   ATP [cytosol] + H2O [cytosol] + Putrescine [periplasm] → ADP [cytosol] + H+ [cytosol] + Phosphate [cytosol] + Putrescine [cytosol]
   Genes: WP_048705541.1

56. L-cysteine export via ABC system (cytoplasm to periplasm) (CYSabc2pp), EC 3.6.3.21
   ATP [cytosol] + L-Cysteine [cytosol] + H2O [cytosol] → ADP [cytosol] + H+ [cytosol] + Phosphate [cytosol] + L-Cysteine [periplasm]
   Genes: WP_048705267.1 and WP_048705269.1

57. L-cysteine uptake via ABC system (periplasm) (CYSabcpp), EC 3.6.3.21
   ATP [cytosol] + H2O [cytosol] + L-Cysteine [periplasm] → ADP [cytosol] + L-Cysteine [cytosol] + H+ [cytosol] + Phosphate [cytosol]
   Genes: WP_048704250.1 and WP_048704446.1 and WP_048705953.1

58. Glutathione export via ABC system (cytoplasm to periplasm) (GTHRDabc2pp)
   ATP [cytosol] + Reduced glutathione [cytosol] + H2O [cytosol] → ADP [cytosol] + H+ [cytosol] + Phosphate [cytosol] + Reduced glutathione [periplasm]
   Genes: WP_048705474.1 or (WP_048705267.1 and WP_048705269.1)

59. Reduced glutathione via ABC system (periplasm) (GTHRDabcpp)
   ATP [cytosol] + H2O [cytosol] + Reduced glutathione [periplasm] → ADP [cytosol] + Reduced glutathione [cytosol] + H+ [cytosol] + Phosphate [cytosol]

60. Melibiose transport in via symport (periplasm) (MELIBt2pp)
   H+ [periplasm] + Melibiose [periplasm] → H+ [cytosol] + Melibiose [cytosol]
   Genes: WP_048704229.1

61. Melibiose transport in via antiport (periplasm) (MELIBt3ipp)
   Melibiose [cytosol] + H+ [periplasm] → H+ [cytosol] + Melibiose [periplasm]
   Genes: WP_048705790.1

Genes: WP_048704574.1, WP_048706517.1, WP_048705790.1, WP_048705704.1, WP_048705945.1, WP_048704750.1, WP_048705995.1, WP_048705997.1, WP_048704136.1, WP_048705267.1, WP_048705269.1, WP_048704250.1, WP_048704446.1, WP_048705953.1, WP_048703832.1, WP_083988288.1, WP_048706235.1, WP_048705246.1, WP_048705474.1, WP_048705816.1, WP_048704229.1, WP_048706497.1, WP_048702657.1, WP_048702658.1, WP_048706115.1, WP_048705541.1